A KEGG organism pathway
Organism: Gordonia jinghuaiqii (Prokaryotes > Bacteria > Actinomycetota > Gordonia)
Genes are placed on KEGG's reference pathway by orthology. The organism may not use every step.

## Reactions
- 2-Oxo-3-hydroxy-4-phosphobutanoate <=> O-Phospho-4-hydroxy-L-threonine. O-Phospho-4-hydroxy-L-threonine + 2-Oxoglutarate <=> 2-Oxo-3-hydroxy-4-phosphobutanoate + L-Glutamate (R05085, EC 2.6.1.52). Catalysed by phosphoserine aminotransferase: H1R19_06070.
- Pyridoxine phosphate => Pyridoxal phosphate. Pyridoxine phosphate + Oxygen <=> Hydrogen peroxide + Pyridoxal phosphate (R00278, EC 1.4.3.5). Catalysed by pyridoxamine 5'-phosphate oxidase: pdxH (H1R19_06095), H1R19_19700.
- D-Ribose 5-phosphate + D-Glyceraldehyde 3-phosphate + L-Glutamine => Pyridoxal phosphate. D-Ribose 5-phosphate + D-Glyceraldehyde 3-phosphate + L-Glutamine <=> Pyridoxal phosphate + L-Glutamate + 3 H2O + Orthophosphate (R10089, EC 4.3.3.6). Catalysed by pyridoxal 5'-phosphate synthase pdxS subunit: pdxS (H1R19_11070); pyridoxal 5'-phosphate synthase pdxT subunit: pdxT (H1R19_11095).
- O-Phospho-4-hydroxy-L-threonine => 4-Hydroxy-L-threonine. O-Phospho-4-hydroxy-L-threonine + H2O <=> 4-Hydroxy-L-threonine + Orthophosphate (R05086, EC 4.2.3.1). Catalysed by threonine synthase: H1R19_09220.
- Pyridoxal => Pyridoxal phosphate. ATP + Pyridoxal <=> ADP + Pyridoxal phosphate (R00174, EC 2.7.1.35). Catalysed by pyridoxine kinase: H1R19_12635.
- Pyridoxine <=> Pyridoxal. Pyridoxine + Oxygen <=> Pyridoxal + Hydrogen peroxide (R01711, EC 1.4.3.5). Catalysed by pyridoxamine 5'-phosphate oxidase: pdxH, H1R19_19700.
- Pyridoxine => Pyridoxine phosphate. ATP + Pyridoxine <=> ADP + Pyridoxine phosphate (R01909, EC 2.7.1.35). Catalysed by pyridoxine kinase: H1R19_12635.
- Pyridoxamine phosphate => Pyridoxal phosphate. Pyridoxamine phosphate + H2O + Oxygen <=> Pyridoxal phosphate + Ammonia + Hydrogen peroxide (R00277, EC 1.4.3.5). Catalysed by pyridoxamine 5'-phosphate oxidase: pdxH, H1R19_19700.
- Pyridoxamine <=> Pyridoxal. Pyridoxamine + H2O + Oxygen <=> Pyridoxal + Ammonia + Hydrogen peroxide (R01710, EC 1.4.3.5). Catalysed by pyridoxamine 5'-phosphate oxidase: pdxH, H1R19_19700.
- Pyridoxamine => Pyridoxamine phosphate. ATP + Pyridoxamine <=> ADP + Pyridoxamine phosphate (R02493, EC 2.7.1.35). Catalysed by pyridoxine kinase: H1R19_12635.

Name of this pathway: Vitamin B6 metabolism - Gordonia jinghuaiqii
KEGG pathway gji00750
Class: Metabolism > Metabolism of cofactors and vitamins

## Modules complete in this genome
- Pyridoxal phosphate biosynthesis, R5P + glyceraldehyde-3P + glutamine => pyridoxal-P (M00916)
